# APP
Organism: Sus scrofa
Protein name: Amyloid-beta precursor protein

Ligands in cell-cell communication lists:
CNTN3: listed by ConnectomeDB2025; inferred from the human pair; PMID 31318883
CNTN4: listed by ConnectomeDB2025; inferred from the human pair; PMID 25959733
MDGA1: listed by ConnectomeDB2025; inferred from the human pair; PMID 35074912
NTN1 (Netrin-1): listed by ConnectomeDB2025; inferred from the human pair; PMID 19148186, 22782894
SLIT2: listed by ConnectomeDB2025; inferred from the human pair; PMID 28785723
SPON1: listed by ConnectomeDB2025; inferred from the human pair; PMID 14983046
WNT3A: listed by ConnectomeDB2025; inferred from the human pair; PMID 34515635
WNT5A: listed by ConnectomeDB2025; inferred from the human pair; PMID 34515635